# Rgcc
Organism: Mus musculus (translated from human by orthology)
Identifier: Q9DBX1
Protein name: Regulator of cell cycle RGCC

Regulation collected from pathway and interaction resources:
- Cdk1 (Cyclin-dependent kinase 1) acts on Rgcc [HINT, HPRD, PhosphoPoint, PhosphoSite, SIGNOR, dbPTM, iPTMnet; PMID 11687586, 19162005, 19690332]
- Akt1 (RAC-alpha serine/threonine-protein kinase) acts on Rgcc [PhosphoSite, iPTMnet; PMID 19162005]
- Tp53 (Cellular tumor antigen p53) activates Rgcc [SPIKE, Wang; PMID 18431400]
- Signalling regulators without a cited paper, each activates Rgcc: Akt3 [KEGG]; Bmx, Dyrk2, Prkaca, Prkci, Tgfb1, Tgfbr2 [Wang]; Grk5, Tnni3k [PhosphoNetworks, Wang]
- Etv4 induces transcription of Rgcc [ExTRI, NTNU.Curated; PMID 21613609]
- Foxp3 (Forkhead box protein P3) regulates transcription of Rgcc [HTRIdb; PMID 20554955]
- Hif1a (Hypoxia-inducible factor 1-alpha) induces transcription of Rgcc [GOA; PMID 19652095]
- Smad2 (SMAD family member 2) induces transcription of Rgcc [ExTRI, NTNU.Curated; PMID 21613609]
- Smad3 (SMAD family member 3) induces transcription of Rgcc [ExTRI, NTNU.Curated; PMID 21613609]
- Smad4 (SMAD family member 4) induces transcription of Rgcc [ExTRI, NTNU.Curated; PMID 21613609]
- Phosphorylation at Ser65 by Akt1 [PhosphoSite]
- Phosphorylation at Thr111 by Cdk1 [HPRD, PhosphoSite, SIGNOR, dbPTM; PMID 11687586, 19690332]; Ccnb1 [SIGNOR; PMID 11687586]